1-deoxy-D-xylulose 5-phosphate biosynthesis in Aequorivita lipolytica

Class: Metabolic intermediate biosynthesis. Proteins placed by automatic annotation (unreviewed entries).

Sub-pathway: 1-deoxy-D-xylulose 5-phosphate from D-glyceraldehyde 3-phosphate and pyruvate
Step 1 of 1: 1-deoxy-D-xylulose-5-phosphate synthase (EC 2.2.1.7). Genes: dxs (ESV24_00035, A0A5C6YUA1)
  D-glyceraldehyde 3-phosphate + pyruvate + H(+) = 1-deoxy-D-xylulose 5-phosphate + CO2 [RHEA:12605]
